Pentose and glucuronate interconversions - Erysipelothrix amsterdamensis
KEGG pathway eams00040
Organism: Erysipelothrix amsterdamensis (Prokaryotes > Bacteria > other Bacillota > Erysipelothrix)
Derived from the reference map by orthology, which does not show that the pathway is active here.
Only part of this genome's gene assignments is listed here.
Class: Metabolism > Carbohydrate metabolism

Reactions
L-Ribulose 5-phosphate <=> L-Xylulose 5-phosphate (R03244, EC 5.1.3.22). Catalysed by L-ribulose-5-phosphate 3-epimerase: ulaE (ERYAMS_00790).
